Tricarboxylic acid cycle in Adhaeribacter soli

Class: Carbohydrate metabolism. Proteins placed by automatic annotation (unreviewed entries).

Sub-pathway: (S)-malate from fumarate
Step 1 of 1: fumarate hydratase (EC 4.2.1.2). Genes: fumC (F0P94_06675, A0A5N1J0V3)
  (S)-malate = fumarate + H2O [RHEA:12460]

Sub-pathway: oxaloacetate from (S)-malate (quinone route)
Step 1 of 1: malate dehydrogenase (quinone) (EC 1.1.5.4). Genes: mqo (F0P94_08825, A0A5N1IY90)
  (S)-malate + a quinone = a quinol + oxaloacetate [RHEA:46012]

Sub-pathway: isocitrate from oxaloacetate
Step 1 of 2: citrate synthase (unknown stereospecificity) (EC 2.3.3.16); citrate (Si)-synthase (EC 2.3.3.1). Genes: F0P94_01060 (A0A5N1J8T1)
  oxaloacetate + acetyl-CoA + H2O = citrate + CoA + H(+) [RHEA:16845]
Step 2 of 2: aconitate hydratase (EC 4.2.1.3). Genes: F0P94_08940 (A0A5N1IYB3)
  citrate = D-threo-isocitrate [RHEA:10336]

Sub-pathway: succinate from succinyl-CoA (ligase route)
Step 1 of 1: succinate--CoA ligase (ADP-forming) (EC 6.2.1.5); succinate--CoA ligase (GDP-forming) (EC 6.2.1.4). Genes: sucC (F0P94_09050, A0A5N1IYE1), sucD (F0P94_05410, A0A5N1J298)
  succinate + ATP + CoA = succinyl-CoA + ADP + phosphate [RHEA:17661]
  GTP + succinate + CoA = succinyl-CoA + GDP + phosphate [RHEA:22120]
